L-proline degradation into L-glutamate in Balaeniceps rex

Class: Amino-acid degradation. Proteins placed by automatic annotation (unreviewed entries).

Sub-pathway: L-glutamate from L-proline
Step 2 of 2: L-glutamate gamma-semialdehyde dehydrogenase (EC 1.2.1.88). Genes: Aldh4a1 (BALREX_R06922, A0A7L2UR15)
  L-glutamate 5-semialdehyde + NAD(+) + H2O = L-glutamate + NADH + 2 H(+) [RHEA:30235]
